Pathway: Tyrosine metabolism - Clostridioides difficile 630
KEGG pathway pdc00350
Organism: Clostridioides difficile 630 (Prokaryotes > Bacteria > Clostridia > Clostridioides)
Projected from a reference pathway through KEGG orthologs, so not all of it need apply to this organism.
Class: Metabolism > Amino acid metabolism

[Reactions]
L-Tyrosine <=> 3-(4-Hydroxyphenyl)pyruvate. L-Tyrosine + 2-Oxoglutarate <=> 3-(4-Hydroxyphenyl)pyruvate + L-Glutamate (R00734, EC 2.6.1.1, 2.6.1.9). Catalysed by aspartate aminotransferase: aspC (CDIF630_00203), CDIF630_01495; histidinol-phosphate aminotransferase: hisC1 (CDIF630_01718), hisC2 (CDIF630_02433); aspartate aminotransferase: patA (CDIF630_03092).
3,4-Dihydroxyphenylethyleneglycol <=> 3,4-Dihydroxymandelaldehyde. 3,4-Dihydroxyphenylethyleneglycol + NAD+ <=> 3,4-Dihydroxymandelaldehyde + NADH + H+ (R04880, EC 1.1.1.1). Catalysed by acetaldehyde dehydrogenase / alcohol dehydrogenase: adhE1 (CDIF630_00462), adhE2 (CDIF630_03250).
